2487074.3 (emmamglass/ProbioticsAndWomensHealth): Reactions with no subsystem
Organism: Kaistella daneshvariae
105 reactions and 123 genes.
Gene identifiers with a prefix, such as fki:FK004_17695, appear to be sequence matches in KEGG and can belong to other species.

- N-Acetylmuramoyl-Ala + H2O <-> N-Acetyl-D-muramoate + L-Alanine in the cytosol. N-Acetylmuramoyl-Ala amidohydrolase (EC 3.5.1.28), encoded by fki:FK004_17695 or lys:LBYS11_15145 or fnu:FN0164 or roc:HF520_02550 or non:NOS3756_29020 or fba:FIC_02236 or jeh:EJN90_06415 or cth:Cthe_0605 or agd:FRZ59_04470 or cno:NT01CX_2157 or asu:Asuc_0990 or sth:STH1029 or asm:MOUSESFB_0218.
- 0.5 L-Alanine + 0.25 L-Arginine + 0.5 L-Asparagine + 0.5 L-Aspartate + 0.05 L-Cysteine + 0.25 L-Glutamine + 0.5 L-Glutamate + 0.5 Glycine + 0.05 L-Histidine + 0.5 L-Isoleucine + 0.5 L-Leucine + 0.5 L-Lysine + 0.25 L-Methionine + 0.5 L-Phenylalanine + 0.25 L-Proline + 0.5 L-Serine + 0.5 L-Threonine + 0.05 L-Tryptophan + 0.25 L-Tyrosine + 0.5 L-Valine + H2O + 20 ATP -> Protein biosynthesis + 20 ADP + 20 Phosphate in the cytosol. Protein biosynthesis, no gene assigned.
- 0.4 Protein biosynthesis + 0.15 RNA transcription + 0.05 DNA replication + 0.05 Lipid + 0.2 Cell Wall polymer + 0.2 Cofactor Pool + 20 H2O + 20 ATP -> Biomass + 20 ADP + 20 Phosphate in the cytosol. Biomass Reaction, no gene assigned.
- 4 Cytochrome c2+ + O2 + 4 H+ <-> 4 Cytochrome c3+ + 2 H2O in the cytosol. Cytochrome C Oxidase (EC 1.7.2.1, 1.9.3.1), encoded by poh:DPM16_07500 or maga:Mag101_00225 or hhy:Halhy_4875 or pnp:IJ22_39460 or mrb:Mrub_0246.
- H2O2 + Methanol -> Formaldehyde + 2 H2O in the cytosol. Methanol Hydrogen Peroxide Oxidoreductase (EC 1.11.1.21, 1.11.1.6, 1.11.1.7), encoded by chrz:CO230_08555 or fba:FIC_02081 or mfz:AOB57_009725 or cil:EG358_00275.
- tRNA uridine + C15812 + ATP <-> tRNA containing s2U + C15811 + PPi + AMP in the cytosol. [enzyme]-S-sulfanylcysteine:tRNA-uridine sulfurtransferase(ATP-hydrolysing) (EC 2.8.1.4), encoded by chrz:CO230_11990.
- 2 Reducedferredoxin + 2 H+ <-> 2 Oxidizedferredoxin + H2 in the cytosol. (FeFe)-hydrogenase (EC 1.12.7.2, 1.12.99.-), encoded by hti:HTIA_2018 or the:GQS_07470 or mfo:Metfor_0144.
- Methylcorrinoid + CoA + CO2 + H+ + Reducedferredoxin <-> Corrinoid + H2O + Acetyl-CoA + Oxidizedferredoxin in the cytosol. rxn39948_c, no gene assigned.
- Acetyl-CoA + Carboxybiotin-carboxyl-carrier protein <-> Malonyl-CoA + Holo-[carboxylase] in the cytosol. Acetyl-Coa Carboxylase (Biotin-Dependent) (EC 6.4.1.2), encoded by fba:FIC_02495 or fba:FIC_02144.
- 16 NADPH + Acetyl-CoA + 23 H+ + 8 Malonyl-CoA -> ocdca + 7 H2O + 16 NADP + 9 CoA + 8 CO2 in the cytosol. B-Ketoacyl Synthetase (Octadecanoate), no gene assigned.
- H2O + 1,2-dioctadecanoyl-sn-glycerol 3-phosphate <-> 2-octadecanoyl-sn-glycerol 3-phosphate + H+ + ocdca in the cytosol. Phospholipase A1 (phosphatidate, n-C18:0) (periplasm) (EC 3.1.1.32), no gene assigned.
- H2O + 2-octadecanoyl-sn-glycerol 3-phosphate <-> 2 H+ + Glycerol-3-phosphate + ocdca in the cytosol. Lysophospholipase L2 (2-acylglycerophosphotidate, n-C18:0) (EC 3.1.1.5), no gene assigned.
- CDP-1,2-dihexadecanoylglycerol + Glycerol-3-phosphate <-> Phosphatidylglycerophosphate dihexadecanoyl + CMP in the cytosol. Phosphatidylglycerol synthase (n-C16:0) (EC 2.7.8.5), no gene assigned.
- 0.005 Phosphatidylglycerophosphate ditetradecanoyl + 0.005 Phosphatidylglycerophosphate dihexadecanoyl + 0.005 Phosphatidylglycerol dioctadecanoyl + 0.005 Diglucosyl-1,2 dipalmitoylglycerol + 0.005 Diglucosyl-1,2 dimyristoylglycerol + 0.005 Monoglucosyl-1,2 dipalmitoylglycerol + 0.005 Monoglucosyl-1,2 dimyristoylglycerol -> Lipid in the cytosol. Lipid composition, no gene assigned.
- Glycerol-3-phosphate + Myristoyl-ACP <-> 1-tetradecanoyl-sn-glycerol 3-phosphate + ACP in the cytosol. glycerol-3-phosphate acyltransferase (C14:0) (EC 2.3.1.15), no gene assigned.
- 1-tetradecanoyl-sn-glycerol 3-phosphate + H+ + Myristoyl-ACP <-> 1,2-ditetradecanoyl-sn-glycerol 3-phosphate + ACP in the cytosol. 1-tetradecanoyl-sn-glycerol 3-phosphate O-acyltransferase (n-C14:0) (EC 2.3.1.51), no gene assigned.
- CDP-1,2-ditetradecanoylglycerol + H2O <-> 1,2-ditetradecanoyl-sn-glycerol 3-phosphate + CMP + H+ in the cytosol. CDP-Diacylglycerol pyrophostatase (n-C14:0) (EC 3.6.1.26), no gene assigned.
- ATP + 1,2-Diacyl-sn-glycerol ditetradecanoyl <-> ADP + 1,2-ditetradecanoyl-sn-glycerol 3-phosphate in the cytosol. diacylglycerol kinase (n-C14:0) (EC 2.7.1.107), no gene assigned.
- Glycerol-3-phosphate + CDP-1,2-ditetradecanoylglycerol <-> CMP + Phosphatidylglycerophosphate ditetradecanoyl in the cytosol. Phosphatidylglycerol synthase (n-C14:0) (EC 2.7.8.5), no gene assigned.
- Glycerol-3-phosphate + ALPHA-D-GLUCOSE <-> Glycerol + 6-O-phosphonato-alpha-D-glucopyranose in the cytosol. sn-Glycerol-3-phosphate:D-glucose 6-phosphotransferase (EC 2.7.1.142), no gene assigned.
- 2 Phosphatidylglycerol dioctadecanoyl <-> Glycerol + cardiolipin tetraoctadecanoyl in the cytosol. cardiolipin synthase (periplasmic, n-C18:0), no gene assigned.
- cardiolipin tetraoctadecanoyl + H2O <-> 1,2-dioctadecanoyl-sn-glycerol 3-phosphate + Phosphatidylglycerol dioctadecanoyl in the cytosol. cardiolipin hydrolase (periplasm, n-C18:0), no gene assigned.
- NADP + 6-O-phosphonato-alpha-D-glucopyranose <-> NADPH + H+ + 6-phospho-D-glucono-1-5-lactone in the cytosol. Glucose 6-Phosphate Dehydrogenase (G6P-A) (EC 1.1.1.49), encoded by aev:EI546_15810.
- H+ + Glycerol-3-phosphate + Palmitoyl-CoA <-> CoA + 1-hexadecanoyl-sn-glycerol 3-phosphate in the cytosol. Glycerol-3-Phosphate: Acyl-Coa Acyltransferase (16:0) (EC 2.3.1.15), no gene assigned.
- 1-hexadecanoyl-sn-glycerol 3-phosphate + Palmitoyl-CoA <-> CoA + 1,2-dihexadecanoyl-sn-glycerol 3-phosphate in the cytosol. palmitoyl-1-acylglycerol-3-phosphate O-acyltransferase (EC 2.3.1.51), no gene assigned.
- 1,2-Diacyl-sn-glycerol dihexadecanoyl + ATP <-> 1,2-dihexadecanoyl-sn-glycerol 3-phosphate + ADP in the cytosol. diacylglycerol kinase (n-C16:0) (EC 2.7.1.107), no gene assigned.
- CDP-1,2-dihexadecanoylglycerol + H2O <-> CMP + H+ + 1,2-dihexadecanoyl-sn-glycerol 3-phosphate in the cytosol. CDP-Diacylglycerol pyrophostatase (n-C16:0) (EC 3.6.1.26), no gene assigned.
- 14 NADPH + Acetyl-CoA + 20 H+ + 7 Malonyl-CoA -> 6 H2O + 14 NADP + 8 CoA + 7 CO2 + Palmitate in the cytosol. B-Ketoacyl Synthetase (Palmitate, N-C16:0), no gene assigned.
- Holo-[carboxylase] + ATP + H2CO3 <-> Carboxybiotin-carboxyl-carrier protein + ADP + Phosphate + H+ in the cytosol. biotin carboxylase (EC 6.3.4.14), encoded by csha:EG350_02080.
- L-2-Amino-4-(hydroxymethylphosphinyl)butanoate + Acetyl-CoA <-> N-Acetylphinothricin + CoA + H+ in the cytosol. acetyl-CoA:phosphinothricin N-acetyltransferase (EC 2.3.1.183), encoded by vsp:VS_1280.
- 0.005 BIOT + 0.005 PAN + 0.005 Pyridoxol + 0.005 Folate + 0.005 Nicotinamide + 0.005 ABEE + 0.005 Riboflavin + 0.005 Thiamin + 0.005 Co2+ + 0.005 Mn2+ + 0.005 Mg + 0.005 Na+ + 0.005 Ca2+ + 0.005 Fe2+ + 0.005 K+ + 0.005 Cl- + 0.005 Acetyl-CoA + 0.0005 CoA + 0.0005 FAD + 0.005 NAD + 0.005 NADH + 0.005 NADP + 0.005 NADPH + 0.005 ATP + 0.005 ADP + 0.5 Phosphate + 0.005 PPi + 0.005 GTP + 0.005 GDP -> Cofactor Pool in the cytosol. Cofactor Pool, no gene assigned.
- MTTL + Corrinoid <-> H2S + Methylcorrinoid in the cytosol. methanethiol:[Co(I) corrinoid protein] Co-methyltransferase, no gene assigned.
- Neurosporene + H2 -> zeta-Carotene in the cytosol. Zeta Carotene Hydrogen Donor Oxygen Oxidoreductase, encoded by fba:FIC_01505.
- 12 Reduced-ferredoxins + 40 H2O + 40 ATP + N2 <-> 12 Oxidized-ferredoxins + 40 ADP + 40 Phosphate + 2 NH3 + 26 H+ + 3 H2 in the cytosol. rxn41598_c (EC 1.18.6.2), no gene assigned.
- UDP-L-arabinofuranose <-> UDP-L-arabinose in the cytosol. Os03g0599800 protein (EC 5.4.99.30), encoded by lee:DVA44_12130 or fba:FIC_01921 or mass:CR152_21820.
- Adenylylselenate + ATP <-> 3'-Phosphoadenylylselenate + ADP + H+ in the cytosol. ATP:adenylylsulfate 3'-phosphotransferase (EC 2.7.1.25), encoded by fer:FNB15_04195 or bsym:CIT39_26695 or thal:A1OE_1320 or xau:Xaut_1400 or rpc:RPC_4017.
- Adenosine 3-5-bisphosphate + H2O -> Phosphate + AMP in the cytosol. 3'(2'),5'-BISPHOSPHATE-NUCLEOTIDASE-RXN (EC 3.1.3.7), encoded by kst:KSMBR1_2007 or fba:FIC_02137 or dat:HRM2_10850.
- H2S2O3 + O-Acetyl-L-serine + trdrd <-> Acetate + Sulfite + L-Cysteine + H+ + trdox in the cytosol. O3-Acetyl-L-serine acetate-lyase (adding hydrogen sulfide) (EC 2.5.1.47, 2.5.1.49), encoded by ctak:4412677_00194 or pfla:Pflav_073950.
- 2 GTP <-> cdiGMP + 2 PPi + 2 H+ in the cytosol. Pled (EC 2.7.7.65), encoded by arp:NIES39_J01280 or gsb:GSUB_10625 or dov:DSCO28_27300 or ppsc:EHS13_20670 or pfac:PFJ30894_00939 or rpr:RP237 or dal:Dalk_2974.
- Acyl-[acyl-carrier protein] + NADP <-> trans-2,3-Dehydroacyl-[acyl-carrier protein] + NADPH + H+ in the cytosol. 1.3.1.10-RXN (EC 1.3.1.104, 1.3.1.39), encoded by lcj:NCTC11976_02509 or laci:CW733_13200 or fba:FIC_02396.
- 14 Farnesylfarnesylgeraniol + 37 1-4-Dihydroxy-2-naphthoate <-> 47 2dmmq7 + 27 CO2 + 14 PPi + 135 H+ in the cytosol. R05617_c, encoded by chrz:CO230_05075.
- Dihydrolipoamide + NAD <-> NADH + H+ + Lipoamide in the cytosol. Dihydrolipoamide Dehydrogenase (EC 1.8.1.4), encoded by fba:FIC_01048 or fba:FIC_01592.
- Lipoamide + Pyruvate + H+ -> S-Acetyldihydrolipoamide + CO2 in the cytosol. PYRUVATEDECARB-RXN (EC 1.2.4.1), encoded by chrz:CO230_05240 or chrz:CO230_07990.
- 3-Methyl-2-oxobutanoate + H+ + Lipoamide -> S-(2-Methylpropionyl)-dihydrolipoamide + CO2 in the cytosol. 3-Methyl-2-Oxobutanoate:Lipoamide Oxidoreductase(Decarboxylating And Acceptor-2-Methylpropanoylating) (EC 1.2.4.4), encoded by cjt:EG359_21545 or rar:RIA_1891 or nba:CUN60_05185 or stq:Spith_2022.
- 2-Oxo-3-methylvalerate + H+ + Lipoamide <-> S-(2-Methylbutanoyl)-dihydrolipoamide + CO2 in the cytosol. 2-oxoisovalerate dehydrogenase, putative / 3-methyl-2-oxobutanoate dehydrogenase, putative / branched-chain alpha-keto acid dehydrogenase E1 alpha subunit, putative (EC 1.2.4.4), encoded by cjt:EG359_21545 or rar:RIA_1891 or nba:CUN60_05185 or stq:Spith_2022.
- Base Q + tRNA guanine <-> tRNA queuine + Guanine in the cytosol. tRNA-guanine:queuine tRNA-ribosyltransferase (EC 2.4.2.29), encoded by chrz:CO230_11265 or psf:PSE_3210.
- 4a-Hydroxytetrahydrobiopterin <-> Dihydrobiopterin + H2O in the cytosol. 4a-hydroxytetrahydrobiopterin hydro-lyase (EC 4.2.1.96), encoded by srd:SD10_12525.
- Purine + Ribose 1-phosphate -> Nebularine + Phosphate in the cytosol. Purine-Nucleoside:Phosphate Ribosyltransferase (EC 2.4.2.1), encoded by fba:FIC_00216 or cnr:EB819_01115.
- dTDPglucose <-> dTDP-galactose in the cytosol. dTDPglucose 4-epimerase (EC 5.1.3.2), encoded by dat:HRM2_29780 or fba:FIC_00598 or fpf:DCC35_09890 or vao:FA707_08705 or brc:BCCGELA001_25205.
- D-Glucuronyl-N-acetyl-1,3-beta-D-galactosaminylproteoglycan + UDP-N-acetyl-D-galactosamine <-> N-Acetyl-beta-D-galactosaminyl-1,4-beta-D-glucuronyl-N-acetyl-1,3- beta-D-galactosaminylproteoglycan + UDP in the cytosol. Udp-N-Acetyl-D-Galactosamine:D-Glucuronyl-N-Acetyl-1,3-Beta-D-Galactosaminylproteoglycan Beta-1,4-N-Acetylgalactosaminyltransferase (EC 2.4.1.175), encoded by fbl:Fbal_0446 or this:HZT40_01820 or ag:BAC00523.
- Citrate <-> Isocitrate in the cytosol. Aconitate Hydratase, Glyoxysome (EC 4.2.1.3), encoded by ctak:4412677_01406 or fki:FK004_15495 or hyf:DTO96_101282.
- kdo2-lipid a + Undecaprenyl phosphate alpha-L-Ara4N <-> alpha-Kdo-(2->4)-alpha-Kdo-(2->6)-[4-P-L-Ara4N]-lipid A + (2Z,6Z,10Z,14Z,18Z,22Z,26Z,30Z,34E,38E)-3,7,11,15,19,23,27,31,35,39,43-undecamethyltetratetraconta-2,6,10,14,18,22,26,30,34,38,42-undecaen-1-yl phosphate in the cytosol. 4-amino-4-deoxy-alpha-L-arabinopyranosyl ditrans,octacis-undecaprenyl phosphate:KDO2-lipid A 4-amino-4-deoxy-alpha-L-arabinopyranosyltransferase (EC 2.4.2.43), encoded by glo:Glov_3271.
- Lipid IV(A) + Undecaprenyl phosphate alpha-L-Ara4N <-> Lipid IIA + (2Z,6Z,10Z,14Z,18Z,22Z,26Z,30Z,34E,38E)-3,7,11,15,19,23,27,31,35,39,43-undecamethyltetratetraconta-2,6,10,14,18,22,26,30,34,38,42-undecaen-1-yl phosphate in the cytosol. Undecaprenyl Phosphate-Alpha-L-Ara4N Transferase (EC 2.4.2.43), encoded by glo:Glov_3271.
- kdo2-lipid iva + Undecaprenyl phosphate alpha-L-Ara4N <-> 4'-alpha-L-Ara4N-alpha-KDO-(2->4)-alpha-KDO-(2->6)-lipid IVA + (2Z,6Z,10Z,14Z,18Z,22Z,26Z,30Z,34E,38E)-3,7,11,15,19,23,27,31,35,39,43-undecamethyltetratetraconta-2,6,10,14,18,22,26,30,34,38,42-undecaen-1-yl phosphate in the cytosol. Undecaprenyl Phosphate-Alpha-L-Ara4N Transferase (EC 2.4.2.43), encoded by glo:Glov_3271.
- (2Z,6Z,10Z,14Z,18Z,22Z,26Z,30Z,34E,38E)-3,7,11,15,19,23,27,31,35,39,43-undecamethyltetratetraconta-2,6,10,14,18,22,26,30,34,38,42-undecaen-1-yl phosphate + UDP-glucose <-> alpha-D-Glucopyranosyl-diphospho-ditrans,octacis-undecaprenol + UMP in the cytosol. UDP-glucose:ditrans,octacis-undecaprenyl-phosphate glucose phosphotransferase (EC 2.7.8.31), encoded by btho:Btheta7330_02882 or psin:CAK95_10775.
- Cobalt-precorrin 6B + 2 S-Adenosyl-L-methionine <-> Cobalt-precorrin 8 + CO2 + 2 S-Adenosyl-homocysteine + H+ in the cytosol. precorrin-6Y C5,15-methyltransferase (decarboxylating) (EC 2.1.1.132), encoded by lmw:LMOSLCC2755_1189.
- tRNA containing 5-aminomethyl-2-thiouridine + S-Adenosyl-L-methionine <-> tRNA containing 5-methylaminomethyl-2-thiouridylate + S-Adenosyl-homocysteine + H+ in the cytosol. S-adenosyl-L-methionine:tRNA 5-methylaminomethyl-2-thiouridinemethyltransferase (EC 2.1.1.61), encoded by papi:SG18_08885.
- 2-Propyn-1-al + H2O + NAD <-> Propynoate + NADH + 2 H+ in the cytosol. 2-Propyn-1-al:NAD+ oxidoreductase (EC 1.2.1.3), encoded by sld:T261_0279 or fba:FIC_01836 or fba:FIC_01042 or chrz:CO230_07190.
- 3alpha,7alpha-Dihydroxy-5beta-cholestan-26-al + H2O + NAD <-> 3alpha,7alpha-Dihydroxy-5beta-cholestanate + NADH + 2 H+ in the cytosol. 3alpha,7alpha-Dihydroxy-5beta-cholestan-26-al:NAD+ oxidoreductase (EC 1.2.1.3), encoded by sld:T261_0279 or fba:FIC_01836 or fba:FIC_01042 or chrz:CO230_07190.
- H2O + 2 NAD + L-Histidinol <-> 2 NADH + 3 H+ + L-Histidine in the cytosol. Histidinol dehydrogenase (EC 1.1.1.23), encoded by cil:EG358_11985.
- Monocarboxylic acid amide + H2O <-> Carboxylic acid + NH3 in the cytosol. Monocarboxylic acid amide amidohydrolase (EC 3.5.1.4), encoded by lagg:B0E33_10030 or fsn:GS03_02149.
- Xylitol + O2 -> Xylose + H2O2 in the cytosol. xylitol:oxygen oxidoreductase (EC 1.1.3.41), encoded by run:DR864_25645.
- Vitamin K + NADH + H+ <-> Reduced Vitamin K + NAD in the cytosol. NADH:(quinone-acceptor) oxidoreductase (EC 1.6.5.2), encoded by pbs:Plabr_0606 or dat:HRM2_16600 or bcz:BCE33L3128.
- Starch <-> Dextrin in the cytosol. Alpha-Amylase, Amy3, Putative / 1,4-Alpha-D-Glucan Glucanohydrolase, Putative (EC 3.2.1.1), encoded by afl:Aflv_2188 or fba:FIC_00730 or fba:FIC_02202 or fba:FIC_01780 or mii:BTJ40_19710.
- NADH + 2 H+ + Riboflavin <-> Reduced riboflavin + NAD in the cytosol. Reduced-Riboflavin:Nad+ Oxidoreductase (EC 1.5.1.30, 1.5.1.41), encoded by ljo:LJ_0549.
- NADH + FAD + H+ <-> NAD + FADH2 in the cytosol. Fadh2:Nad+ Oxidoreductase (EC 1.5.1.37), encoded by ljo:LJ_0549.
- S-Adenosyl-L-methionine + 2 S + Protein N6-(octanoyl)lysine <-> 5'-Deoxyadenosine + Protein N6-(lipoyl)lysine + L-Methionine + H+ in the cytosol. Protein N6 Octanoyl Lysine Sulfur Sulfurtransferase, encoded by eao:BD94_1251 or plm:Plim_3382.
- ATP + N-Acetyl-beta-D-glucosamine <-> 2-acetamido-2-deoxy-1-O-phosphonato-alpha-D-glucopyranose + ADP + H+ in the cytosol. ATP:N-acetyl-D-glucosamine 1-phosphotransferase (EC 2.7.1.162), encoded by sagu:CDO87_10615 or lacs:H4075_01895 or fba:FIC_02370.
- H+ + 5 PRPP + 3 Quinolinate -> 13 CO + 6 PPi + 3 Nicotinate ribonucleotide in the cytosol. Nicotinate Nucleotide Pyrophosphate Phosphoribosyltransferase Carboxylating, encoded by clac:EG342_07010.
- Se-Adenosylselenohomocysteine + H2O <-> Selenohomocysteine + Adenosine in the cytosol. Se-Adenosylselenohomocysteine hydrolase (EC 3.3.1.1), encoded by fba:FIC_00564.
- L-Serine + Selenohomocysteine <-> H2O + Selenocystathionine in the cytosol. L-Serine hydro-lyase (adding homocysteine) (EC 4.2.1.22), encoded by cpip:CJF12_03470 or ccau:EG346_13215.
- tRNA with a 3' cytidine + CTP <-> tRNA with a 3' CC + PPi + H+ in the cytosol. CTP:tRNA cytidylyltransferase (EC 2.7.7.72), encoded by gfo:GFO_2283.
- tRNA with a 3' CC + ATP <-> tRNA with a 3' CCA end + PPi + H+ in the cytosol. ATP:tRNA adenylyltransferase (EC 2.7.7.72), encoded by gfo:GFO_2283.
- Se-Methylselenocysteine + (5-L-Glutamyl)-peptide <-> 5-L-Glutamyl-Se-methylselenocysteine + Peptide in the cytosol. (5-L-Glutamyl)-Peptide:Se-Methylselenocysteine 5-Glutamyltransferase (EC 2.3.2.2), encoded by ctak:4412677_00055.
- Leukotriene C4 + H2O <-> LTD4 + 2-Aminoglutaric acid in the cytosol. gamma-glutamyltranspeptidase family protein (EC 2.3.2.2), encoded by ctak:4412677_00055.
- 2-Aminoglutaric acid + H+ + L-3-Cyanoalanine -> gamma-Glutamyl-3-aminopropiononitrile + H2O + CO2 in the cytosol. Gamma Glutamyl Beta Aminopropiononitrile Amidohydrolase, encoded by ctak:4412677_00055.
- N-Acyl-L-homoserine lactone + H2O <-> N-Acyl-L-homoserine + H+ in the cytosol. N-acyl-L-homoserine-lactone lactonohydrolase (EC 3.1.1.81), encoded by sula:BFU36_12480.
- H2O + NAD + UDP-glucose -> NADH + 4 H+ + UDPglucuronate in the cytosol. Udp Glucose Nad 6 Oxidoreductase, encoded by chrz:CO230_10780.
- N-Acetyl-beta-D-galactosaminyl-(1->4)-beta-D- glucuronosylproteoglycan + UDPglucuronate <-> beta-D-Glucuronosyl-(1->3)-N-acetyl-beta-D-galactosaminyl-(1->4)- beta-D-glucuronosylproteoglycan + UDP in the cytosol. Alpha-D-Glucuronate:N-Acetyl-Beta-D-Galactosaminyl-(1->4)-Beta-D-Glucuronosyl-Proteoglycan 3-Beta-Glucuronosyltransferase (EC 2.4.1.226), encoded by fbl:Fbal_0446 or this:HZT40_01820 or ag:BAC00523.
- H2O + Melibiose <-> Galactose + ALPHA-D-GLUCOSE in the cytosol. Melibiose Galactohydrolase (Glc-A), encoded by bvs:BARVI_10620.
- Galactose + D-Glucose -> LACT + H2O in the cytosol. B-Galactosidase (EC 3.2.1.108, 3.2.1.23), encoded by sur:STAUR_1759 or psn:Pedsa_3402.
- tRNA containing cnm5s2U + H2O + O2 <-> tRNA containing 5-aminomethyl-2-thiouridine + H2O2 + Glyoxalate in the cytosol. tRNA containing 5-carboxymethylaminomethyl-2-thiouridine:oxygenoxidoreductase (EC 1.5.3.-), encoded by papi:SG18_08885.
- NAD + 4-(Phosphonooxy)-threonine -> NADH + CO2 + 3-Amino-2-oxopropyl phosphate in the cytosol. 4-(phosphonooxy)threonine:NAD oxidoreductase (EC 1.1.1.262), encoded by ctak:4412677_01310.
- O2 + L-Malate -> H2O2 + Oxaloacetate in the cytosol. Malate Oxidase (EC 1.1.3.3), encoded by chh:A0O34_04505.
- H2O + ATP + Selenomethionine <-> Se-Adenosylselenomethionine + Phosphate + PPi + H+ in the cytosol. Atp:L-Selenomethione S-Adenosyltransferase (EC 2.5.1.6), encoded by fba:FIC_00170.
- beta-Carotene + 2 NADH + 2 O2 + 2 H+ -> Zeaxanthin + 2 H2O + 2 NAD in the cytosol. CrtZ (EC 1.14.13.129), encoded by chrz:CO230_04760.
- 0.5 CTP + 0.5 UTP + 2 ATP + 0.5 GTP + H2O -> RNA transcription + 2 ADP + 2 Phosphate + PPi in the cytosol. RNA transcription, no gene assigned.
- 2 K+ [extracellular] + 3 Na+ [extracellular] + H2O [extracellular] + ATP [cytosol] <-> 2 K+ [cytosol] + 3 Na+ [cytosol] + ADP [cytosol] + Phosphate [cytosol] + H+ [cytosol]. Sodium Pump (EC 3.6.3.9, 7.2.2.l), no gene assigned.
- NAD + Isovaleryl-CoA <-> NADH + H+ + Dimethylacryloyl-CoA in the cytosol. acyl-CoA dehydrogenase (isovaleryl-CoA) (EC 1.3.99.10), no gene assigned.
- UTP + Mevalonic acid <-> UDP + H+ + 5-phosphomevalonate in the cytosol. mevalonate kinase (utp), no gene assigned.
- N-Acetyl-beta-D-mannosaminyl-1,4-N-acetyl-D- glucosaminyldiphosphoundecaprenol + CDPglycerol -> CMP + Teichoic acid in the cytosol. Teichoic acid biosynthesis, no gene assigned.
- 0.05 Teichoic acid + 1.5 generic peptidoglycan (mass) -> Cell Wall polymer in the cytosol. Gram positive cell wall biosynthesis, no gene assigned.
- 1,2-Diacyl-sn-glycerol ditetradecanoyl + UDP-glucose <-> Monoglucosyl-1,2 dimyristoylglycerol + UDP in the cytosol. myristoyl-UDP-glucosyltransferase (monoglucosyl), no gene assigned.
- UDP-glucose + Monoglucosyl-1,2 dimyristoylglycerol <-> Diglucosyl-1,2 dimyristoylglycerol + UDP in the cytosol. myristoyl-UDP-glucosyltransferase (diglucosyl), no gene assigned.
- Undecaprenyl-diphospho-N-acetylmuramoyl-(N-acetylglucosamine)-L-alanyl-gamma-D-glutamyl-L-lysyl-D-alanyl-D-alanine + Undecaprenyl-diphospho-N-acetylmuramoyl--N-acetylglucosamine-L-ala-D-glu-meso-2-6-diaminopimeloyl-D-ala-D-ala + 4 ATP + H2O -> generic peptidoglycan (mass) + Bactoprenyl diphosphate + 0.5 D-Alanine + 4 ADP + 4 Phosphate in the cytosol. Peptidoglycan synthesis, no gene assigned.
- 2-Aceto-2-hydroxybutanoate + NADPH + H+ <-> H2O + NADP + 3MOP in the cytosol. Lumped Isoleucine Synthesis (EC 1.1.1.86, 4.2.1.9), no gene assigned.
- UDP-glucose + 1,2-Diacyl-sn-glycerol dihexadecanoyl <-> UDP + Monoglucosyl-1,2 dipalmitoylglycerol in the cytosol. palmitoyl-UDP-glucosyltransferase (monoglucosyl), no gene assigned.
- Monoglucosyl-1,2 dipalmitoylglycerol + UDP-glucose <-> Diglucosyl-1,2 dipalmitoylglycerol + UDP in the cytosol. palmitoyl-UDP-glucosyltransferase (diglucosyl), no gene assigned.
- 3 H2O + 3 NADP + MTTL <-> 3 NADPH + 4 H+ + methanesulfonate in the cytosol. Metanesulfonate reductase (NADPH2) (EC 1.8.2.2), no gene assigned.
- dATP + 0.5 dCTP + TTP + 0.5 dGTP + 4 ATP + H2O -> DNA replication + 4 ADP + 4 Phosphate + PPi in the cytosol. DNA replication, no gene assigned.
- O2 + 2 Nitrite -> 2 H+ + 2 Nitrate in the cytosol. nitrite oxidase, no gene assigned.
- ADP + GTP + H+ <-> H2O + Phosphate + AppppA in the cytosol. 5',5'''-P-1,P-4-tetraphosphate phosphorylase, no gene assigned.
- 3 H2O + 3 NADPH + Selenide <-> 3 NADP + 10 H+ + Selenite in the cytosol. Hydrogen selenide:NADP+ oxidoreductase (EC 1.8.1.2), no gene assigned.
- [Protein]-L-serine + UDP-N-acetylglucosamine <-> [Protein]-3-O-(N-acetyl-D-glucosaminyl)-L-serine + UDP in the cytosol. UDP-N-acetyl-D-glucosamine:protein-O-beta-N-acetyl-D-glucosaminyl transferase (EC 2.4.1.255), encoded by mfn:Ga0123462_2130.
- [Protein]-3-O-(N-acetyl-D-glucosaminyl)-L-serine + H2O <-> N-Acetyl-D-glucosamine + [Protein]-L-serine in the cytosol. [protein]-3-O-(N-acetyl-D-glucosaminyl)-L-serine N-acetylglucosaminyl hydrolase (EC 3.2.1.169), no gene assigned.

Genes: fki:FK004_17695, lys:LBYS11_15145, fnu:FN0164, roc:HF520_02550, non:NOS3756_29020, fba:FIC_02236, jeh:EJN90_06415, cth:Cthe_0605, agd:FRZ59_04470, cno:NT01CX_2157, asu:Asuc_0990, sth:STH1029, asm:MOUSESFB_0218, poh:DPM16_07500, maga:Mag101_00225, hhy:Halhy_4875, pnp:IJ22_39460, mrb:Mrub_0246, chrz:CO230_08555, fba:FIC_02081, mfz:AOB57_009725, cil:EG358_00275, chrz:CO230_11990, hti:HTIA_2018, the:GQS_07470, mfo:Metfor_0144, chrz:CO230_05240, chrz:CO230_07990, lee:DVA44_12130, fba:FIC_01921, mass:CR152_21820, fer:FNB15_04195, bsym:CIT39_26695, thal:A1OE_1320, xau:Xaut_1400, rpc:RPC_4017, kst:KSMBR1_2007, fba:FIC_02137, dat:HRM2_10850, ctak:4412677_00194, pfla:Pflav_073950, arp:NIES39_J01280, gsb:GSUB_10625, dov:DSCO28_27300, ppsc:EHS13_20670, pfac:PFJ30894_00939, rpr:RP237, dal:Dalk_2974, lcj:NCTC11976_02509, laci:CW733_13200, fba:FIC_02396, chrz:CO230_05075, sur:STAUR_1759, psn:Pedsa_3402, fba:FIC_01048, fba:FIC_01592, cjt:EG359_21545, rar:RIA_1891, nba:CUN60_05185, stq:Spith_2022, chrz:CO230_11265, psf:PSE_3210, srd:SD10_12525, fba:FIC_00216, cnr:EB819_01115, dat:HRM2_29780, fba:FIC_00598, fpf:DCC35_09890, vao:FA707_08705, brc:BCCGELA001_25205, fbl:Fbal_0446, this:HZT40_01820, ag:BAC00523, ctak:4412677_01406, fki:FK004_15495, hyf:DTO96_101282, glo:Glov_3271, lmw:LMOSLCC2755_1189, csha:EG350_02080, sld:T261_0279, fba:FIC_01836, fba:FIC_01042, chrz:CO230_07190, cil:EG358_11985, lagg:B0E33_10030, fsn:GS03_02149, run:DR864_25645, fba:FIC_02495, fba:FIC_02144, pbs:Plabr_0606, dat:HRM2_16600, bcz:BCE33L3128, aev:EI546_15810, afl:Aflv_2188, fba:FIC_00730, fba:FIC_02202, fba:FIC_01780, mii:BTJ40_19710, cpip:CJF12_03470, ccau:EG346_13215, ljo:LJ_0549, eao:BD94_1251, plm:Plim_3382, vsp:VS_1280, sagu:CDO87_10615, lacs:H4075_01895, fba:FIC_02370, clac:EG342_07010, fba:FIC_00564, mfn:Ga0123462_2130, gfo:GFO_2283, btho:Btheta7330_02882, psin:CAK95_10775, ctak:4412677_00055, sula:BFU36_12480, chrz:CO230_10780, bvs:BARVI_10620, papi:SG18_08885, ctak:4412677_01310, fba:FIC_01505, chh:A0O34_04505, fba:FIC_00170, chrz:CO230_04760